Glycerophospholipid metabolism in Siccibacter turicensis LMG 23730 (part 1 of 2)
Subsystem of EMBL GEMs Siccibacter turicensis LMG 23730, a genome-scale metabolic model of Siccibacter turicensis LMG 23730. It holds 220 reactions and 24 genes.
The model file names no subsystems; reactions are grouped by the subsystem or pathway that their identifiers have in BiGG, VMH, KEGG or MetaCyc, so a group may be only a fragment of its pathway.

reaction | equation | compartment | EC | gene rule | PMID
Acyl-(acyl carrier protein):phosphate acyltransferase (C12:0) | Dodecanoyl-ACP (n-C12:0ACP) + H+ + Phosphate => Acyl carrier protein + Dodecanoly-phosphate (n-C12:0) | cytosol | - | acpP and WP_071789269.1 | -
Acyl-phosphate:glycerol-3-phosphate acyltransferase (C12:0) | Dodecanoly-phosphate (n-C12:0) + Glycerol 3-phosphate => 1-dodecanoyl-sn-glycerol 3-phosphate + H+ + Phosphate | cytosol | - | WP_024549901.1 | -
1-tetradecanoyl-sn-glycerol 3-phosphate O-acyltransferase (n-C12:0) | 1-dodecanoyl-sn-glycerol 3-phosphate + Dodecanoyl-ACP (n-C12:0ACP) => Acyl carrier protein + 1,2-didodecanoyl-sn-glycerol 3-phosphate | cytosol | 2.3.1.51 | WP_024550143.1 | -
CDP-diacylglycerol synthetase (n-C12:0) | CTP + H+ + 1,2-didodecanoyl-sn-glycerol 3-phosphate => CDP-1,2-didodecanoylglycerol + Diphosphate | cytosol | 2.7.7.41 | WP_024549334.1 | -
CDP-Diacylglycerol pyrophostatase (n-C12:0) | CDP-1,2-didodecanoylglycerol + H2O => CMP + 2 H+ + 1,2-didodecanoyl-sn-glycerol 3-phosphate | cytosol | 3.6.1.26 | WP_024547483.1 | -
Phosphatidate phosphatase (n-C12:0) | H2O + 1,2-didodecanoyl-sn-glycerol 3-phosphate => 1,2-Diacyl-sn-glycerol (didodecanoyl, n-C12:0) + Phosphate | cytosol | - | WP_024547543.1 | -
Diacylglycerol kinase (n-C12:0) | 1,2-Diacyl-sn-glycerol (didodecanoyl, n-C12:0) + ATP => ADP + H+ + 1,2-didodecanoyl-sn-glycerol 3-phosphate | cytosol | - | ACVBTP_RS05325 | -
Phosphatidylglycerol synthase (n-C12:0) | CDP-1,2-didodecanoylglycerol + Glycerol 3-phosphate => CMP + H+ + Phosphatidylglycerophosphate (didodecanoyl, n-C12:0) | cytosol | 2.7.8.5 | pgsA | -
Phosphatidylglycerol phosphate phosphatase (n-C14:0) | H2O + Phosphatidylglycerophosphate (didodecanoyl, n-C12:0) => Phosphatidylglycerol (didodecanoyl, n-C12:0) + Phosphate | cytosol | 3.1.3.27 | WP_024547543.1 or pgpA | -
Phosphatidylserine syntase (n-C12:0) | CDP-1,2-didodecanoylglycerol + L-Serine => CMP + H+ + Phosphatidylserine (didodecanoyl, n-C12:0) | cytosol | 2.7.8.8 | WP_024550666.1 | -
Phosphatidylserine decarboxylase (n-C12:0) | H+ + Phosphatidylserine (didodecanoyl, n-C12:0) => CO2 + Phosphatidylethanolamine (didodecanoyl, n-C12:0) | cytosol | 4.1.1.65 | WP_024547702.1 | -
Acylphosphatase (C12:0) | Dodecanoly-phosphate (n-C12:0) + H2O => Dodecanoate (n-C12:0) + 2 H+ + Phosphate | cytosol | - | WP_024550625.1 | -
2-acyl-glycerophospho-ethanolamine acyltransferase (n-C12:0) | 2-Acyl-sn-glycero-3-phosphoethanolamine (n-C12:0) + ATP + Dodecanoate (n-C12:0) => AMP + Phosphatidylethanolamine (didodecanoyl, n-C12:0) + Diphosphate | cytosol | - | WP_024549400.1 | -
2-acyl-glycerophospho-glycerol acyltransferase (n-C12:0) | 2-Acyl-sn-glycero-3-phosphoglycerol (n-C12:0) + ATP + Dodecanoate (n-C12:0) => AMP + Phosphatidylglycerol (didodecanoyl, n-C12:0) + Diphosphate | cytosol | - | WP_024549400.1 | -
Acyl-(acyl carrier protein):phosphate acyltransferase (C14:0) | H+ + Myristoyl-ACP (n-C14:0ACP) + Phosphate => Acyl carrier protein + Tetradecanoyl-phosphate (n-C14:0) | cytosol | - | acpP and WP_071789269.1 | -
Acyl-phosphate:glycerol-3-phosphate acyltransferase (C14:0) | Glycerol 3-phosphate + Tetradecanoyl-phosphate (n-C14:0) => 1-tetradecanoyl-sn-glycerol 3-phosphate + H+ + Phosphate | cytosol | - | WP_024549901.1 | -
1-tetradecanoyl-sn-glycerol 3-phosphate O-acyltransferase (n-C14:0) | 1-tetradecanoyl-sn-glycerol 3-phosphate + Myristoyl-ACP (n-C14:0ACP) => Acyl carrier protein + 1,2-ditetradecanoyl-sn-glycerol 3-phosphate | cytosol | 2.3.1.51 | WP_024550143.1 | -
CDP-diacylglycerol synthetase (n-C14:0) | CTP + H+ + 1,2-ditetradecanoyl-sn-glycerol 3-phosphate => CDP-1,2-ditetradecanoylglycerol + Diphosphate | cytosol | 2.7.7.41 | WP_024549334.1 | -
CDP-Diacylglycerol pyrophostatase (n-C14:0) | CDP-1,2-ditetradecanoylglycerol + H2O => CMP + 2 H+ + 1,2-ditetradecanoyl-sn-glycerol 3-phosphate | cytosol | 3.6.1.26 | WP_024547483.1 | -
Phosphatidate phosphatase (n-C14:0) | H2O + 1,2-ditetradecanoyl-sn-glycerol 3-phosphate => 1,2-Diacyl-sn-glycerol (ditetradecanoyl, n-C14:0) + Phosphate | cytosol | - | WP_024547543.1 | -
Diacylglycerol kinase (n-C14:0) | 1,2-Diacyl-sn-glycerol (ditetradecanoyl, n-C14:0) + ATP => ADP + H+ + 1,2-ditetradecanoyl-sn-glycerol 3-phosphate | cytosol | - | ACVBTP_RS05325 | -
Phosphatidylglycerol synthase (n-C14:0) | CDP-1,2-ditetradecanoylglycerol + Glycerol 3-phosphate => CMP + H+ + Phosphatidylglycerophosphate (ditetradecanoyl, n-C14:0) | cytosol | - | pgsA | -
Phosphatidylglycerol phosphate phosphatase (n-C14:0) | H2O + Phosphatidylglycerophosphate (ditetradecanoyl, n-C14:0) => Phosphatidylglycerol (ditetradecanoyl, n-C14:0) + Phosphate | cytosol | - | WP_024547543.1 or pgpA | -
Phosphatidylserine syntase (n-C14:0) | CDP-1,2-ditetradecanoylglycerol + L-Serine => CMP + H+ + Phosphatidylserine (ditetradecanoyl, n-C14:0) | cytosol | - | WP_024550666.1 | -
Phosphatidylserine decarboxylase (n-C14:0) | H+ + Phosphatidylserine (ditetradecanoyl, n-C14:0) => CO2 + Phosphatidylethanolamine (ditetradecanoyl, n-C14:0) | cytosol | - | WP_024547702.1 | -
Acylphosphatase (C14:0) | H2O + Tetradecanoyl-phosphate (n-C14:0) => 2 H+ + Phosphate + Tetradecanoate (n-C14:0) | cytosol | - | WP_024550625.1 | -
2-acyl-glycerophospho-ethanolamine acyltransferase (n-C14:0) | 2-Acyl-sn-glycero-3-phosphoethanolamine (n-C14:0) + ATP + Tetradecanoate (n-C14:0) => AMP + Phosphatidylethanolamine (ditetradecanoyl, n-C14:0) + Diphosphate | cytosol | - | WP_024549400.1 | -
2-acyl-glycerophospho-glycerol acyltransferase (n-C14:0) | 2-Acyl-sn-glycero-3-phosphoglycerol (n-C14:0) + ATP + Tetradecanoate (n-C14:0) => AMP + Phosphatidylglycerol (ditetradecanoyl, n-C14:0) + Diphosphate | cytosol | - | WP_024549400.1 | -
Acyl-(acyl carrier protein):phosphate acyltransferase (C14:1) | H+ + Phosphate + Cis-tetradec-7-enoyl-[acyl-carrier protein] (n-C14:1) => Acyl carrier protein + Tetradecanoyl-phosphate (n-C14:1) | cytosol | - | acpP and WP_071789269.1 | -
Acyl-phosphate:glycerol-3-phosphate acyltransferase (C14:1) | Glycerol 3-phosphate + Tetradecanoyl-phosphate (n-C14:1) => 1-tetradec-7-enoyl-sn-glycerol 3-phosphate + H+ + Phosphate | cytosol | - | WP_024549901.1 | -
1-tetradec-7-enoyl-sn-glycerol 3-phosphate O-acyltransferase (n-C14:1) | 1-tetradec-7-enoyl-sn-glycerol 3-phosphate + Cis-tetradec-7-enoyl-[acyl-carrier protein] (n-C14:1) => Acyl carrier protein + 1,2-ditetradec-7-enoyl-sn-glycerol 3-phosphate | cytosol | 2.3.1.51 | WP_024550143.1 | -
CDP-diacylglycerol synthetase (n-C14:1) | CTP + H+ + 1,2-ditetradec-7-enoyl-sn-glycerol 3-phosphate => CDP-1,2-ditetradec-7-enoylglycerol + Diphosphate | cytosol | 2.7.7.41 | WP_024549334.1 | -
CDP-Diacylglycerol pyrophostatase (n-C14:1) | CDP-1,2-ditetradec-7-enoylglycerol + H2O => CMP + 2 H+ + 1,2-ditetradec-7-enoyl-sn-glycerol 3-phosphate | cytosol | 3.6.1.26 | WP_024547483.1 | -
Phosphatidate phosphatase (n-C14:1) | H2O + 1,2-ditetradec-7-enoyl-sn-glycerol 3-phosphate => 1,2-Diacyl-sn-glycerol (ditetradec-7-enoyl, n-C14:1) + Phosphate | cytosol | - | WP_024547543.1 | -
Diacylglycerol kinase (n-C14:1) | 1,2-Diacyl-sn-glycerol (ditetradec-7-enoyl, n-C14:1) + ATP => ADP + H+ + 1,2-ditetradec-7-enoyl-sn-glycerol 3-phosphate | cytosol | - | ACVBTP_RS05325 | -
Phosphatidylglycerol synthase (n-C14:1) | CDP-1,2-ditetradec-7-enoylglycerol + Glycerol 3-phosphate => CMP + H+ + Phosphatidylglycerophosphate (ditetradec-7-enoyl, n-C14:1) | cytosol | - | pgsA | -
Phosphatidylglycerol phosphate phosphatase (n-C14:1) | H2O + Phosphatidylglycerophosphate (ditetradec-7-enoyl, n-C14:1) => Phosphatidylglycerol (ditetradec-7-enoyl, n-C14:1) + Phosphate | cytosol | - | WP_024547543.1 or pgpA | -
Phosphatidylserine syntase (n-C14:1) | CDP-1,2-ditetradec-7-enoylglycerol + L-Serine => CMP + H+ + Phosphatidylserine (ditetradec-7-enoyl, n-C14:1) | cytosol | - | WP_024550666.1 | -
Phosphatidylserine decarboxylase (n-C14:1) | H+ + Phosphatidylserine (ditetradec-7-enoyl, n-C14:1) => CO2 + Phosphatidylethanolamine (ditetradec-7-enoyl, n-C14:1) | cytosol | - | WP_024547702.1 | -
Acylphosphatase (C14:1) | H2O + Tetradecanoyl-phosphate (n-C14:1) => 2 H+ + Phosphate + Tetradecenoate (n-C14:1) | cytosol | - | WP_024550625.1 | -
2-acyl-glycerophospho-ethanolamine acyltransferase (n-C14:1) | 2-Acyl-sn-glycero-3-phosphoethanolamine (n-C14:1) + ATP + Tetradecenoate (n-C14:1) => AMP + Phosphatidylethanolamine (ditetradec-7-enoyl, n-C14:1) + Diphosphate | cytosol | - | WP_024549400.1 | -
2-acyl-glycerophospho-glycerol acyltransferase (n-C14:1) | 2-Acyl-sn-glycero-3-phosphoglycerol (n-C14:1) + ATP + Tetradecenoate (n-C14:1) => AMP + Phosphatidylglycerol (ditetradec-7-enoyl, n-C14:1) + Diphosphate | cytosol | - | WP_024549400.1 | -
Acyl-(acyl carrier protein):phosphate acyltransferase (C16:0) | H+ + Palmitoyl-ACP (n-C16:0ACP) + Phosphate => Acyl carrier protein + Hexadecanoyl-phosphate (n-C16:0) | cytosol | - | acpP and WP_071789269.1 | -
Acyl-phosphate:glycerol-3-phosphate acyltransferase (C16:0) | Glycerol 3-phosphate + Hexadecanoyl-phosphate (n-C16:0) => 1-hexadecanoyl-sn-glycerol 3-phosphate + H+ + Phosphate | cytosol | - | WP_024549901.1 | -
1-hexadecanoyl-sn-glycerol 3-phosphate O-acyltransferase (n-C16:0) | 1-hexadecanoyl-sn-glycerol 3-phosphate + Palmitoyl-ACP (n-C16:0ACP) => Acyl carrier protein + 1,2-dihexadecanoyl-sn-glycerol 3-phosphate | cytosol | 2.3.1.51 | WP_024550143.1 | -
CDP-diacylglycerol synthetase (n-C16:0) | CTP + H+ + 1,2-dihexadecanoyl-sn-glycerol 3-phosphate => CDP-1,2-dihexadecanoylglycerol + Diphosphate | cytosol | 2.7.7.41 | WP_024549334.1 | -
CDP-Diacylglycerol pyrophostatase (n-C16:0) | CDP-1,2-dihexadecanoylglycerol + H2O => CMP + 2 H+ + 1,2-dihexadecanoyl-sn-glycerol 3-phosphate | cytosol | 3.6.1.26 | WP_024547483.1 | -
Phosphatidate phosphatase (n-C16:0) | H2O + 1,2-dihexadecanoyl-sn-glycerol 3-phosphate => 1,2-Diacyl-sn-glycerol (dihexadecanoyl, n-C16:0) + Phosphate | cytosol | 3.1.3.4 | WP_024547543.1 | -
Diacylglycerol kinase (n-C16:0) | 1,2-Diacyl-sn-glycerol (dihexadecanoyl, n-C16:0) + ATP => ADP + H+ + 1,2-dihexadecanoyl-sn-glycerol 3-phosphate | cytosol | 2.7.1.107 | ACVBTP_RS05325 | -
Phosphatidylglycerol synthase (n-C16:0) | CDP-1,2-dihexadecanoylglycerol + Glycerol 3-phosphate => CMP + H+ + Phosphatidylglycerophosphate (dihexadecanoyl, n-C16:0) | cytosol | 2.7.8.5 | pgsA | -
Phosphatidylglycerol phosphate phosphatase (n-C16:0) | H2O + Phosphatidylglycerophosphate (dihexadecanoyl, n-C16:0) => Phosphatidylglycerol (dihexadecanoyl, n-C16:0) + Phosphate | cytosol | 3.1.3.27 | WP_024547543.1 or pgpA | -
Phosphatidylserine syntase (n-C16:0) | CDP-1,2-dihexadecanoylglycerol + L-Serine => CMP + H+ + Phosphatidylserine (dihexadecanoyl, n-C16:0) | cytosol | 2.7.8.8 | WP_024550666.1 | -
Phosphatidylserine decarboxylase (n-C16:0) | H+ + Phosphatidylserine (dihexadecanoyl, n-C16:0) => CO2 + Phosphatidylethanolamine (dihexadecanoyl, n-C16:0) | cytosol | 4.1.1.65 | WP_024547702.1 | -
Acylphosphatase (C16:0) | H2O + Hexadecanoyl-phosphate (n-C16:0) => 2 H+ + Hexadecanoate (n-C16:0) + Phosphate | cytosol | - | WP_024550625.1 | -
2-acyl-glycerophospho-ethanolamine acyltransferase (n-C16:0) | 2-Acyl-sn-glycero-3-phosphoethanolamine (n-C16:0) + ATP + Hexadecanoate (n-C16:0) => AMP + Phosphatidylethanolamine (dihexadecanoyl, n-C16:0) + Diphosphate | cytosol | 2.3.1.40 | WP_024549400.1 | -
2-acyl-glycerophospho-glycerol acyltransferase (n-C16:0) | 2-Acyl-sn-glycero-3-phosphoglycerol (n-C16:0) + ATP + Hexadecanoate (n-C16:0) => AMP + Phosphatidylglycerol (dihexadecanoyl, n-C16:0) + Diphosphate | cytosol | - | WP_024549400.1 | -
Acyl-(acyl carrier protein):phosphate acyltransferase (C16:1) | H+ + Cis-hexadec-9-enoyl-[acyl-carrier protein] (n-C16:1) + Phosphate => Acyl carrier protein + Hexadecanoyl-phosphate (n-C16:1) | cytosol | - | acpP and WP_071789269.1 | -
Acyl-phosphate:glycerol-3-phosphate acyltransferase (C16:1) | Glycerol 3-phosphate + Hexadecanoyl-phosphate (n-C16:1) => 1-hexadec-9-enoyl-sn-glycerol 3-phosphate + H+ + Phosphate | cytosol | - | WP_024549901.1 | -
1-hexadec-7-enoyl-sn-glycerol 3-phosphate O-acyltransferase (n-C16:1) | 1-hexadec-9-enoyl-sn-glycerol 3-phosphate + Cis-hexadec-9-enoyl-[acyl-carrier protein] (n-C16:1) => Acyl carrier protein + 1,2-dihexadec-9-enoyl-sn-glycerol 3-phosphate | cytosol | 2.3.1.51 | WP_024550143.1 | -
CDP-diacylglycerol synthetase (n-C16:1) | CTP + H+ + 1,2-dihexadec-9-enoyl-sn-glycerol 3-phosphate => CDP-1,2-dihexadec-9-enoylglycerol + Diphosphate | cytosol | 2.7.7.41 | WP_024549334.1 | -
CDP-Diacylglycerol pyrophostatase (n-C16:1) | CDP-1,2-dihexadec-9-enoylglycerol + H2O => CMP + 2 H+ + 1,2-dihexadec-9-enoyl-sn-glycerol 3-phosphate | cytosol | 3.6.1.26 | WP_024547483.1 | -
Phosphatidate phosphatase (n-C16:1) | H2O + 1,2-dihexadec-9-enoyl-sn-glycerol 3-phosphate => 1,2-Diacyl-sn-glycerol (dihexadec-9-enoyl, n-C16:1) + Phosphate | cytosol | - | WP_024547543.1 | -
Diacylglycerol kinase (n-C16:1) | 1,2-Diacyl-sn-glycerol (dihexadec-9-enoyl, n-C16:1) + ATP => ADP + H+ + 1,2-dihexadec-9-enoyl-sn-glycerol 3-phosphate | cytosol | - | ACVBTP_RS05325 | -
Phosphatidylglycerol synthase (n-C16:1) | CDP-1,2-dihexadec-9-enoylglycerol + Glycerol 3-phosphate => CMP + H+ + Phosphatidylglycerophosphate (dihexadec-9-enoyl, n-C16:1) | cytosol | 2.7.8.5 | pgsA | -
Phosphatidylglycerol phosphate phosphatase (n-C16:1) | H2O + Phosphatidylglycerophosphate (dihexadec-9-enoyl, n-C16:1) => Phosphatidylglycerol (dihexadec-9-enoyl, n-C16:1) + Phosphate | cytosol | 3.1.3.27 | WP_024547543.1 or pgpA | -
Phosphatidylserine syntase (n-C16:1) | CDP-1,2-dihexadec-9-enoylglycerol + L-Serine => CMP + H+ + Phosphatidylserine (dihexadec-9-enoyl, n-C16:1) | cytosol | 2.7.8.8 | WP_024550666.1 | -
Phosphatidylserine decarboxylase (n-C16:1) | H+ + Phosphatidylserine (dihexadec-9-enoyl, n-C16:1) => CO2 + Phosphatidylethanolamine (dihexadec-9enoyl, n-C16:1) | cytosol | 4.1.1.65 | WP_024547702.1 | -
Acylphosphatase (C16:1) | H2O + Hexadecanoyl-phosphate (n-C16:1) => 2 H+ + Hexadecenoate (n-C16:1) + Phosphate | cytosol | - | WP_024550625.1 | -
2-acyl-glycerophospho-ethanolamine acyltransferase (n-C16:1) | 2-Acyl-sn-glycero-3-phosphoethanolamine (n-C16:1) + ATP + Hexadecenoate (n-C16:1) => AMP + Phosphatidylethanolamine (dihexadec-9enoyl, n-C16:1) + Diphosphate | cytosol | - | WP_024549400.1 | -
2-acyl-glycerophospho-glycerol acyltransferase (n-C16:1) | 2-Acyl-sn-glycero-3-phosphoglycerol (n-C16:1) + ATP + Hexadecenoate (n-C16:1) => AMP + Phosphatidylglycerol (dihexadec-9-enoyl, n-C16:1) + Diphosphate | cytosol | - | WP_024549400.1 | -
Acyl-(acyl carrier protein):phosphate acyltransferase (C18:0) | H+ + Octadecanoyl-ACP (n-C18:0ACP) + Phosphate => Acyl carrier protein + Octadecanoyl-phosphate (n-C18:0) | cytosol | - | acpP and WP_071789269.1 | -
Acyl-phosphate:glycerol-3-phosphate acyltransferase (C18:0) | Glycerol 3-phosphate + Octadecanoyl-phosphate (n-C18:0) => 1-octadecanoyl-sn-glycerol 3-phosphate + H+ + Phosphate | cytosol | - | WP_024549901.1 | -
1-octadecanoyl-sn-glycerol 3-phosphate O-acyltransferase (n-C18:0) | 1-octadecanoyl-sn-glycerol 3-phosphate + Octadecanoyl-ACP (n-C18:0ACP) => Acyl carrier protein + 1,2-dioctadecanoyl-sn-glycerol 3-phosphate | cytosol | 2.3.1.51 | WP_024550143.1 | -
CDP-diacylglycerol synthetase (n-C18:0) | CTP + H+ + 1,2-dioctadecanoyl-sn-glycerol 3-phosphate => CDP-1,2-dioctadecanoylglycerol + Diphosphate | cytosol | 2.7.7.41 | WP_024549334.1 | -
CDP-Diacylglycerol pyrophostatase (n-C18:0) | CDP-1,2-dioctadecanoylglycerol + H2O => CMP + 2 H+ + 1,2-dioctadecanoyl-sn-glycerol 3-phosphate | cytosol | 3.6.1.26 | WP_024547483.1 | -
Phosphatidate phosphatase (n-C18:0) | H2O + 1,2-dioctadecanoyl-sn-glycerol 3-phosphate => 1,2-Diacyl-sn-glycerol (dioctadecanoyl, n-C18:0) + Phosphate | cytosol | - | WP_024547543.1 | -
Diacylglycerol kinase (n-C18:0) | 1,2-Diacyl-sn-glycerol (dioctadecanoyl, n-C18:0) + ATP => ADP + H+ + 1,2-dioctadecanoyl-sn-glycerol 3-phosphate | cytosol | - | ACVBTP_RS05325 | -
Phosphatidylglycerol synthase (n-C18:0) | CDP-1,2-dioctadecanoylglycerol + Glycerol 3-phosphate => CMP + H+ + Phosphatidylglycerophosphate (dioctadecanoyl, n-C18:0) | cytosol | 2.7.8.5 | pgsA | -
Phosphatidylglycerol phosphate phosphatase (n-C18:0) | H2O + Phosphatidylglycerophosphate (dioctadecanoyl, n-C18:0) => Phosphatidylglycerol (dioctadecanoyl, n-C18:0) + Phosphate | cytosol | 3.1.3.27 | WP_024547543.1 or pgpA | -
Phosphatidylserine syntase (n-C18:0) | CDP-1,2-dioctadecanoylglycerol + L-Serine => CMP + H+ + Phosphatidylserine (dioctadecanoyl, n-C18:0) | cytosol | 2.7.8.8 | WP_024550666.1 | -
Phosphatidylserine decarboxylase (n-C18:0) | H+ + Phosphatidylserine (dioctadecanoyl, n-C18:0) => CO2 + Phosphatidylethanolamine (dioctadecanoyl, n-C18:0) | cytosol | 4.1.1.65 | WP_024547702.1 | -
Acylphosphatase (C18:0) | H2O + Octadecanoyl-phosphate (n-C18:0) => 2 H+ + Octadecanoate (n-C18:0) + Phosphate | cytosol | - | WP_024550625.1 | -
2-acyl-glycerophospho-ethanolamine acyltransferase (n-C18:0) | 2-Acyl-sn-glycero-3-phosphoethanolamine (n-C18:0) + ATP + Octadecanoate (n-C18:0) => AMP + Phosphatidylethanolamine (dioctadecanoyl, n-C18:0) + Diphosphate | cytosol | 2.3.1.40 | WP_024549400.1 | -
2-acyl-glycerophospho-glycerol acyltransferase (n-C18:0) | 2-Acyl-sn-glycero-3-phosphoglycerol (n-C18:0) + ATP + Octadecanoate (n-C18:0) => AMP + Phosphatidylglycerol (dioctadecanoyl, n-C18:0) + Diphosphate | cytosol | - | WP_024549400.1 | -
Acyl-(acyl carrier protein):phosphate acyltransferase (C18:1) | H+ + Cis-octadec-11-enoyl-[acyl-carrier protein] (n-C18:1) + Phosphate => Acyl carrier protein + Octadecanoyl-phosphate (n-C18:1) | cytosol | - | acpP and WP_071789269.1 | -
Acyl-phosphate:glycerol-3-phosphate acyltransferase (C18:1) | Glycerol 3-phosphate + Octadecanoyl-phosphate (n-C18:1) => 1-octadec-11-enoyl-sn-glycerol 3-phosphate + H+ + Phosphate | cytosol | - | WP_024549901.1 | -
1-octadec-7-enoyl-sn-glycerol 3-phosphate O-acyltransferase (n-C18:1) | 1-octadec-11-enoyl-sn-glycerol 3-phosphate + Cis-octadec-11-enoyl-[acyl-carrier protein] (n-C18:1) => Acyl carrier protein + 1,2-dioctadec-11-enoyl-sn-glycerol 3-phosphate | cytosol | 2.3.1.51 | WP_024550143.1 | -
CDP-diacylglycerol synthetase (n-C18:1) | CTP + H+ + 1,2-dioctadec-11-enoyl-sn-glycerol 3-phosphate => CDP-1,2-dioctadec-11-enoylglycerol + Diphosphate | cytosol | 2.7.7.41 | WP_024549334.1 | -
CDP-Diacylglycerol pyrophostatase (n-C18:1) | CDP-1,2-dioctadec-11-enoylglycerol + H2O => CMP + 2 H+ + 1,2-dioctadec-11-enoyl-sn-glycerol 3-phosphate | cytosol | 3.6.1.26 | WP_024547483.1 | -
Phosphatidate phosphatase (n-C18:1) | H2O + 1,2-dioctadec-11-enoyl-sn-glycerol 3-phosphate => 1,2-Diacyl-sn-glycerol (dioctadec-11-enoyl, n-C18:1) + Phosphate | cytosol | - | WP_024547543.1 | -
Diacylglycerol kinase (n-C18:1) | 1,2-Diacyl-sn-glycerol (dioctadec-11-enoyl, n-C18:1) + ATP => ADP + H+ + 1,2-dioctadec-11-enoyl-sn-glycerol 3-phosphate | cytosol | - | ACVBTP_RS05325 | -
Phosphatidylglycerol synthase (n-C18:1) | CDP-1,2-dioctadec-11-enoylglycerol + Glycerol 3-phosphate => CMP + H+ + Phosphatidylglycerophosphate (dioctadec-11-enoyl, n-C18:1) | cytosol | 2.7.8.5 | pgsA | -
Phosphatidylglycerol phosphate phosphatase (n-C18:1) | H2O + Phosphatidylglycerophosphate (dioctadec-11-enoyl, n-C18:1) => Phosphatidylglycerol (dioctadec-11-enoyl, n-C18:1) + Phosphate | cytosol | 3.1.3.27 | WP_024547543.1 or pgpA | -
Phosphatidylserine syntase (n-C18:1) | CDP-1,2-dioctadec-11-enoylglycerol + L-Serine => CMP + H+ + Phosphatidylserine (dioctadec-11-enoyl, n-C18:1) | cytosol | 2.7.8.8 | WP_024550666.1 | -
Phosphatidylserine decarboxylase (n-C18:1) | H+ + Phosphatidylserine (dioctadec-11-enoyl, n-C18:1) => CO2 + Phosphatidylethanolamine (dioctadec-11-enoyl, n-C18:1) | cytosol | 4.1.1.65 | WP_024547702.1 | -
Acylphosphatase (C18:1) | H2O + Octadecanoyl-phosphate (n-C18:1) => 2 H+ + Octadecenoate (n-C18:1) + Phosphate | cytosol | - | WP_024550625.1 | -
2-acyl-glycerophospho-ethanolamine acyltransferase (n-C18:1) | 2-Acyl-sn-glycero-3-phosphoethanolamine (n-C18:1) + ATP + Octadecenoate (n-C18:1) => AMP + Phosphatidylethanolamine (dioctadec-11-enoyl, n-C18:1) + Diphosphate | cytosol | - | WP_024549400.1 | -
2-acyl-glycerophospho-glycerol acyltransferase (n-C18:1) | 2-Acyl-sn-glycero-3-phosphoglycerol (n-C18:1) + ATP + Octadecenoate (n-C18:1) => AMP + Phosphatidylglycerol (dioctadec-11-enoyl, n-C18:1) + Diphosphate | cytosol | - | WP_024549400.1 | -
Aldose reductase (acetol) | Acetol + H+ + Nicotinamide adenine dinucleotide - reduced => (R)-Propane-1,2-diol + Nicotinamide adenine dinucleotide | cytosol | - | WP_024550906.1 | -
Glycerol-3-phosphate dehydrogenase (NADP) | Dihydroxyacetone phosphate + H+ + Nicotinamide adenine dinucleotide phosphate - reduced => Glycerol 3-phosphate + Nicotinamide adenine dinucleotide phosphate | cytosol | 1.1.1.94 | gpsA | -
Glycerol-3-phosphate acyltransferase (C12:0) | Dodecanoyl-ACP (n-C12:0ACP) + Glycerol 3-phosphate => 1-dodecanoyl-sn-glycerol 3-phosphate + Acyl carrier protein | cytosol | 2.3.1.15 | WP_024548682.1 or (WP_024548682.1 and acpP) | -
Glycerol-3-phosphate acyltransferase (C14:0) | Glycerol 3-phosphate + Myristoyl-ACP (n-C14:0ACP) => 1-tetradecanoyl-sn-glycerol 3-phosphate + Acyl carrier protein | cytosol | 2.3.1.15 | WP_024548682.1 or (WP_024548682.1 and acpP) | -
Glycerol-3-phosphate acyltransferase (C14:1) | Glycerol 3-phosphate + Cis-tetradec-7-enoyl-[acyl-carrier protein] (n-C14:1) => 1-tetradec-7-enoyl-sn-glycerol 3-phosphate + Acyl carrier protein | cytosol | 2.3.1.15 | WP_024548682.1 or (WP_024548682.1 and acpP) | -
Glycerol-3-phosphate acyltransferase (C16:0) | Glycerol 3-phosphate + Palmitoyl-ACP (n-C16:0ACP) => 1-hexadecanoyl-sn-glycerol 3-phosphate + Acyl carrier protein | cytosol | 2.3.1.15 | WP_024548682.1 or (WP_024548682.1 and acpP) | -
Glycerol-3-phosphate acyltransferase (C16:1) | Glycerol 3-phosphate + Cis-hexadec-9-enoyl-[acyl-carrier protein] (n-C16:1) => 1-hexadec-9-enoyl-sn-glycerol 3-phosphate + Acyl carrier protein | cytosol | 2.3.1.15 | WP_024548682.1 or (WP_024548682.1 and acpP) | -
Glycerol-3-phosphate acyltransferase (C18:0) | Glycerol 3-phosphate + Octadecanoyl-ACP (n-C18:0ACP) => 1-octadecanoyl-sn-glycerol 3-phosphate + Acyl carrier protein | cytosol | 2.3.1.15 | WP_024548682.1 or (WP_024548682.1 and acpP) | -
Glycerol-3-phosphate acyltransferase (C18:1) | Glycerol 3-phosphate + Cis-octadec-11-enoyl-[acyl-carrier protein] (n-C18:1) => 1-octadec-11-enoyl-sn-glycerol 3-phosphate + Acyl carrier protein | cytosol | 2.3.1.15 | WP_024548682.1 or (WP_024548682.1 and acpP) | -
Glycerophosphodiester phosphodiesterase (Glycerophosphocholine) | Sn-Glycero-3-phosphocholine + H2O => Choline + Glycerol 3-phosphate + H+ | cytosol | 3.1.4.46 | WP_024548338.1 | -
Glycerophosphodiester phosphodiesterase (Glycerophosphoserine) | Glycerophosphoserine + H2O => Glycerol 3-phosphate + H+ + L-Serine | cytosol | 3.1.4.46 | WP_024548338.1 | -
Glycerophosphodiester phosphodiesterase (Glycerophosphoinositol) | Sn-Glycero-3-phospho-1-inositol + H2O => Glycerol 3-phosphate + H+ + Myo-Inositol | cytosol | 3.1.4.44 | WP_024548338.1 | -
Lysophospholipase L2 (2-acylglycerophosphotidate, n-C12:0) | 2-dodecanoyl-sn-glycerol 3-phosphate + H2O => Dodecanoate (n-C12:0) + Glycerol 3-phosphate + 2 H+ | cytosol | 3.1.1.5 | WP_029696673.1 | -
Lysophospholipase L2 (2-acylglycerophosphotidate, n-C14:0) | 2-tetradecanoyl-sn-glycerol 3-phosphate + H2O => Glycerol 3-phosphate + 2 H+ + Tetradecanoate (n-C14:0) | cytosol | 3.1.1.5 | WP_029696673.1 | -
Lysophospholipase L2 (2-acylglycerophosphotidate, n-C14:1) | 2-tetradec-7-enoyl-sn-glycerol 3-phosphate + H2O => Glycerol 3-phosphate + 2 H+ + Tetradecenoate (n-C14:1) | cytosol | 3.1.1.5 | WP_029696673.1 | -
Lysophospholipase L2 (2-acylglycerophosphotidate, n-C16:0) | 2-hexadecanoyl-sn-glycerol 3-phosphate + H2O => Glycerol 3-phosphate + 2 H+ + Hexadecanoate (n-C16:0) | cytosol | 3.1.1.5 | WP_029696673.1 | -